L-kynurenine degradation in Flagellimonas flava

Class: Amino-acid degradation. Proteins placed by automatic annotation (unreviewed entries).

Sub-pathway: L-alanine and anthranilate from L-kynurenine
Step 1 of 1: kynureninase (EC 3.7.1.3). Genes: kynU (SAMN04488116_1309, A0A1M5K053)
  3-hydroxy-L-kynurenine + H2O = 3-hydroxyanthranilate + L-alanine + H(+) [RHEA:25143]
  L-kynurenine + H2O = anthranilate + L-alanine + H(+) [RHEA:16813]
